Organism: Homo sapiens
Modification: phosphorylation
Evidence: text mining, prediction, high-throughput screens or automatic expansion of pathway diagrams; not curated as such by hand; the effect may be indirect

Proteins and sites reported downstream:
HSF1: Ser230 [Sparser; PMID 26018731]; Ser230 [Sparser; PMID 26018731]; Ser230 [Sparser; PMID 26018731]; Ser326 [Sparser; PMID 26018731]; Ser326 [Sparser; PMID 26018731]; Ser326 [Sparser; PMID 26018731]

Upstream protein: ERVK-18
Protein name: Endogenous retrovirus group K member 18 Pro protein